MapMan bin: Vesicle trafficking > ER export trafficking > protein cargo receptor activities > membrane protein cargo receptor (CNIH)
Species: Tarenaya hassleriana
Database: MapMan bin assignment (PLAZA 5.0)
Identifier: 22.1.2.2
Parent bin: Vesicle trafficking > ER export trafficking > protein cargo receptor activities

Genes assigned to this bin (4):
THA.LOC104809920 THA.LOC104813950 THA.LOC104818359 THA.LOC104823560
